Glycosphingolipid biosynthesis - globo and isoglobo series - Pantherophis guttatus (corn snake)
KEGG pathway pgut00603
Organism: Pantherophis guttatus (corn snake) (Eukaryotes > Animals > Reptiles > Squamata)
Derived from the reference map by orthology, which does not show that the pathway is active here.
Class: Metabolism > Glycan biosynthesis and metabolism

## Reactions
Globotriaosylceramide => Lactosylceramide. H2O + Globotriaosylceramide <=> D-Galactose + Lactosylceramide (R05961, EC 3.2.1.22). Catalysed by alpha-galactosidase: GLA (117669554).
Globoside => Globotriaosylceramide. H2O + Globoside <=> N-Acetyl-D-galactosamine + Globotriaosylceramide (R05963, EC 3.2.1.52). Catalysed by hexosaminidase: HEXA (117674533), HEXB (117679308).
(Gal)4 (GalNAc)1 (Glc)1 (GlcNAc)1 (Cer)1 => (Gal)4 (GalNAc)1 (Glc)1 (GlcNAc)1 (LFuc)1 (Cer)1. GDP-L-fucose + G00103 <=> GDP + G00104 (R05904, EC 2.4.1.152). Catalysed by 4-galactosyl-N-acetylglucosaminide 3-alpha-L-fucosyltransferase: FUT9 (117660780), 117675804.
Galactosylgloboside => Monosialylgalactosylgloboside. CMP-N-acetylneuraminate + Galactosylgloboside <=> CMP + Monosialylgalactosylgloboside (R05967, EC 2.4.3.2). Catalysed by beta-galactoside alpha-2,3-sialyltransferase (sialyltransferase 4A): ST3GAL1 (117675817); beta-galactoside alpha-2,3-sialyltransferase (sialyltransferase 4B): ST3GAL2 (117670473).
Monosialylgalactosylgloboside => V3(NeuAc)2-Gb5Cer. Monosialylgalactosylgloboside + CMP-N-acetylneuraminate <=> V3(NeuAc)2-Gb5Cer + CMP (R13175, EC 2.4.3.8). Catalysed by alpha-N-acetylneuraminate alpha-2,8-sialyltransferase (sialyltransferase 8A): ST8SIA1 (117679860).
Galactosylgloboside => Globo-H. GDP-L-fucose + Galactosylgloboside <=> GDP + Globo-H (R05968, EC 2.4.1.69). Catalysed by galactoside 2-L-fucosyltransferase 1/2: FUT2 (117669071).
Forssman antigen => Globoside. H2O + Forssman antigen <=> N-Acetyl-D-galactosamine + Globoside (R05966, EC 3.2.1.49). Catalysed by alpha-N-acetylgalactosaminidase: NAGA (117655846), 117679480.
